A KEGG organism pathway
Organism: Burkholderia anthina (Prokaryotes > Bacteria > Betaproteobacteria > Burkholderia)
The steps and any description are KEGG's general ones. This genome's genes are matched to them by orthology.
Only part of this genome's gene assignments is listed here.

[Reaction sequence 1 (genes listed for only part of it)]
1. Phosphoenolpyruvate + D-Erythrose 4-phosphate => 2-Dehydro-3-deoxy-D-arabino-heptonate 7-phosphate. Phosphoenolpyruvate + D-Erythrose 4-phosphate + H2O <=> 2-Dehydro-3-deoxy-D-arabino-heptonate 7-phosphate + Orthophosphate (R01826, EC 2.5.1.54). Catalysed by 3-deoxy-7-phosphoheptulonate synthase: aroG (JFN94_03410), JFN94_17870.
2. 2-Dehydro-3-deoxy-D-arabino-heptonate 7-phosphate => 3-Dehydroquinate. 2-Dehydro-3-deoxy-D-arabino-heptonate 7-phosphate <=> 3-Dehydroquinate + Orthophosphate (R03083, EC 4.2.3.4). Catalysed by 3-dehydroquinate synthase: aroB (JFN94_01595).
3. 3-Dehydroquinate <=> 3-Dehydroshikimate. 3-Dehydroquinate <=> 3-Dehydroshikimate + H2O (R03084, EC 4.2.1.10). Catalysed by 3-dehydroquinate dehydratase II: aroQ (JFN94_02755), aroQ (JFN94_16875).
4. 3-Dehydroshikimate <=> Shikimate. Shikimate + NADP+ <=> 3-Dehydroshikimate + NADPH + H+ (R02413, EC 1.1.1.25). Catalysed by shikimate dehydrogenase: aroE (JFN94_02785).
5. Shikimate => Shikimate 3-phosphate. Reaction R02412.
6. Shikimate 3-phosphate <=> 5-O-(1-Carboxyvinyl)-3-phosphoshikimate. Phosphoenolpyruvate + Shikimate 3-phosphate <=> Orthophosphate + 5-O-(1-Carboxyvinyl)-3-phosphoshikimate (R03460, EC 2.5.1.19). Catalysed by 3-phosphoshikimate 1-carboxyvinyltransferase: aroA (JFN94_05045).
7. 5-O-(1-Carboxyvinyl)-3-phosphoshikimate => Chorismate. 5-O-(1-Carboxyvinyl)-3-phosphoshikimate <=> Chorismate + Orthophosphate (R01714, EC 4.2.3.5). Catalysed by chorismate synthase: aroC (JFN94_07430).

[Reaction sequence 2 (genes listed for only part of it)]
1. Chorismate => Anthranilate. Chorismate + Ammonia <=> Anthranilate + Pyruvate + H2O (R00985, EC 4.1.3.27). Catalysed by anthranilate synthase component I: JFN94_02365; anthranilate synthase component II: JFN94_02360. Alternatively: Chorismate + L-Glutamine <=> Anthranilate + Pyruvate + L-Glutamate (R00986, EC 4.1.3.27). Catalysed by anthranilate synthase component I: JFN94_02365; anthranilate synthase component II: JFN94_02360.
2. Anthranilate <=> N-(5-Phospho-D-ribosyl)anthranilate. N-(5-Phospho-D-ribosyl)anthranilate + Diphosphate <=> Anthranilate + 5-Phospho-alpha-D-ribose 1-diphosphate (R01073, EC 2.4.2.18). Catalysed by anthranilate phosphoribosyltransferase: trpD (JFN94_02355).
3. N-(5-Phospho-D-ribosyl)anthranilate <=> 1-(2-Carboxyphenylamino)-1-deoxy-D-ribulose 5-phosphate. Reaction R03509.
4. 1-(2-Carboxyphenylamino)-1-deoxy-D-ribulose 5-phosphate <=> Indoleglycerol phosphate. 1-(2-Carboxyphenylamino)-1-deoxy-D-ribulose 5-phosphate <=> Indoleglycerol phosphate + CO2 + H2O (R03508, EC 4.1.1.48). Catalysed by indole-3-glycerol phosphate synthase: trpC (JFN94_02350).
5. Indoleglycerol phosphate <=> L-Tryptophan. L-Serine + Indoleglycerol phosphate <=> L-Tryptophan + D-Glyceraldehyde 3-phosphate + H2O (R02722, EC 4.2.1.20). Catalysed by tryptophan synthase alpha chain: JFN94_22545; tryptophan synthase beta chain: trpB (JFN94_22535).

[Reaction sequence 3]
1. Chorismate <=> Prephenate (R01715, EC 5.4.99.5). Catalysed by chorismate mutase / prephenate dehydratase: pheA (JFN94_05035).
2. Prephenate => Phenylpyruvate. Prephenate <=> Phenylpyruvate + H2O + CO2 (R01373, EC 4.2.1.51). Catalysed by chorismate mutase / prephenate dehydratase: pheA.
3. Phenylpyruvate <=> L-Phenylalanine. L-Phenylalanine + 2-Oxoglutarate <=> Phenylpyruvate + L-Glutamate (R00694, EC 2.6.1.1). Catalysed by aspartate aminotransferase: JFN94_26465.

[Further reactions]
  3-(4-Hydroxyphenyl)pyruvate <=> L-Tyrosine. L-Tyrosine + 2-Oxoglutarate <=> 3-(4-Hydroxyphenyl)pyruvate + L-Glutamate (R00734, EC 2.6.1.1). Catalysed by aspartate aminotransferase: JFN94_26465.
  L-Arogenate => L-Phenylalanine. L-Arogenate <=> L-Phenylalanine + H2O + CO2 (R00691, EC 4.2.1.51). Catalysed by chorismate mutase / prephenate dehydratase: pheA.
  Indoleglycerol phosphate <=> Indole. Indoleglycerol phosphate <=> Indole + D-Glyceraldehyde 3-phosphate (R02340, EC 4.2.1.20). Catalysed by tryptophan synthase alpha chain: JFN94_22545; tryptophan synthase beta chain: trpB.
  Indole => L-Tryptophan. L-Serine + Indole <=> L-Tryptophan + H2O (R00674, EC 4.2.1.20). Catalysed by tryptophan synthase alpha chain: JFN94_22545; tryptophan synthase beta chain: trpB.

The pathway described above: Phenylalanine, tyrosine and tryptophan biosynthesis - Burkholderia anthina
KEGG pathway bann00400
Class: Metabolism > Amino acid metabolism

[Modules complete in this genome]
  Shikimate pathway, phosphoenolpyruvate + erythrose-4P => chorismate (M00022)
  Tryptophan biosynthesis, chorismate => tryptophan (M00023)
  Phenylalanine biosynthesis, chorismate => phenylpyruvate => phenylalanine (M00024)
  Tyrosine biosynthesis, chorismate => HPP => tyrosine (M00025)
